One subsystem of EMBL GEMs Rickettsia australis str Cutlack, a genome-scale metabolic model of Rickettsia australis str Cutlack: 3 reactions and 2 genes.
The model file names no subsystems; reactions are grouped by the subsystem or pathway that their identifiers have in BiGG, VMH, KEGG or MetaCyc, so a group may be only a fragment of its pathway.

1. Phenylalanine transaminase, EC 2.6.1.9
   2-Oxoglutarate + L-Phenylalanine <-> L-Glutamate + Phenylpyruvate  (cytosol)
   Genes: WP_014412126.1 or WP_014412793.1

2. Tyrosine transaminase, EC 2.6.1.1, 2.6.1.5, 2.6.1.57
   2-Oxoglutarate + L-Tyrosine <-> 3-(4-Hydroxyphenyl)pyruvate + L-Glutamate  (cytosol)
   Genes: WP_014412126.1

3. Tryptophan synthase (indole), EC 4.2.1.20
   Indole + L-Serine -> H2O + L-Tryptophan  (cytosol)

Subsystem: Tyrosine, Tryptophan, and Phenylalanine Metabolism